# Chromatin organisation > DNA methylation > RNA-directed DNA methylation (RdDM) pathway > auxiliary factor (MORC)

Organism: Medicago truncatula
Source: MapMan bin assignment (PLAZA 5.0)

Genes assigned to this bin (6):
- Medtr8g076580
- Medtr3g077540
- Medtr5g024810
- Medtr4g105530
- Medtr8g096410
- Medtr8g076590

Identifier: 12.5.1.2
Parent bin: Chromatin organisation > DNA methylation > RNA-directed DNA methylation (RdDM) pathway
